Starch and sucrose metabolism in Salipaludibacillus aurantiacus S9
Subsystem of EMBL GEMs Salipaludibacillus aurantiacus S9, a genome-scale metabolic model of Salipaludibacillus aurantiacus S9. It holds 5 reactions and 5 genes.
The model file names no subsystems; reactions are grouped by the subsystem or pathway that their identifiers have in BiGG, VMH, KEGG or MetaCyc, so a group may be only a fragment of its pathway.

1. Beta-glucoside kinase (BGLK)
   ATP + H2O + Cellobiose -> ADP + D-Glucose 6-phosphate + D-Glucose + H+  (cytosol)
   Genes: WP_093052501.1

2. Beta-fructofuranosidase (FFSD1r)
   H2O + Alpha,alpha'-Trehalose 6-phosphate -> D-Fructose + D-Glucose 6-phosphate  (cytosol)
   Genes: WP_093048798.1

3. Maltose 6  phosphate glucosidase (MAL6PG), EC 3.2.1.122
   H2O + Maltose 6'-phosphate -> D-Glucose 6-phosphate + D-Glucose  (cytosol)
   Genes: WP_093048798.1

4. Alpha glucosidase (MALT), EC 3.2.1.20
   H2O + Maltose -> 2 D-Glucose  (cytosol)
   Genes: WP_093047966.1 or WP_093048926.1

5. Maltose phosphorylase (MPL), EC 2.4.1.8
   Maltose + Phosphate -> D-Glucose + Beta D Glucose 1 phosphate  (cytosol)
   Genes: WP_093047043.1